Organism: Serilophus lunatus. Proteins placed by automatic annotation (unreviewed entries).

Member: glutathione gamma-glutamate hydrolase (EC 3.4.19.13); gamma-glutamyltransferase (EC 2.3.2.2); leukotriene-C4 hydrolase (EC 3.4.19.14). Genes: Ggt5 (SERLUN_R01803, A0A7L1CQT3)
  glutathione + H2O = L-cysteinylglycine + L-glutamate [RHEA:28807]
  an S-substituted glutathione + H2O = an S-substituted L-cysteinylglycine + L-glutamate [RHEA:59468]
  an N-terminal (5-L-glutamyl)-[peptide] + an alpha-amino acid = 5-L-glutamyl amino acid + an N-terminal L-alpha-aminoacyl-[peptide] [RHEA:23904]
  leukotriene C4 + H2O = leukotriene D4 + L-glutamate [RHEA:31563]
  S-[(2E,6E,10E)-geranylgeranyl]-L-glutathione + H2O = S-[(2E,6E,10E)-geranylgeranyl]-L-cysteinylglycine + L-glutamate [RHEA:65120]
Member: glutathione gamma-glutamate hydrolase (EC 3.4.19.13); gamma-glutamyltransferase (EC 2.3.2.2). Genes: Ggt1 (SERLUN_R04588, A0A7L1CWC0)
  an S-substituted glutathione + H2O = an S-substituted L-cysteinylglycine + L-glutamate [RHEA:59468]
  glutathione + H2O = L-cysteinylglycine + L-glutamate [RHEA:28807]
  an N-terminal (5-L-glutamyl)-[peptide] + an alpha-amino acid = 5-L-glutamyl amino acid + an N-terminal L-alpha-aminoacyl-[peptide] [RHEA:23904]

Pathway: glutathione metabolism (sulfur metabolism) in Serilophus lunatus.
